Glycolysis in Actinomadura physcomitrii

Class: Carbohydrate degradation. Proteins placed by automatic annotation (unreviewed entries).

Sub-pathway: D-glyceraldehyde 3-phosphate and glycerone phosphate from D-glucose
Step 2 of 4: glucose-6-phosphate isomerase (EC 5.3.1.9). Genes: pgi (F8568_035915, A0A6I4MNF5)
  alpha-D-glucose 6-phosphate = beta-D-fructose 6-phosphate [RHEA:11816]
Step 3 of 4: diphosphate--fructose-6-phosphate 1-phosphotransferase (EC 2.7.1.90). Genes: pfp (F8568_012775, A0A6I4M8A2)
  beta-D-fructose 6-phosphate + diphosphate = beta-D-fructose 1,6-bisphosphate + phosphate + H(+) [RHEA:13613]
Step 4 of 4: fructose-bisphosphate aldolase (EC 4.1.2.13). Genes: fbaA (F8568_042240, A0A6I4MWW1)
  beta-D-fructose 1,6-bisphosphate = D-glyceraldehyde 3-phosphate + dihydroxyacetone phosphate [RHEA:14729]

Sub-pathway: D-glyceraldehyde 3-phosphate from glycerone phosphate
Step 1 of 1: triose-phosphate isomerase (EC 5.3.1.1). Genes: tpiA (F8568_007945, A0A6I4M7T8)
  D-glyceraldehyde 3-phosphate = dihydroxyacetone phosphate [RHEA:18585]

Sub-pathway: pyruvate from D-glyceraldehyde 3-phosphate
Step 2 of 5: phosphoglycerate kinase (EC 2.7.2.3). Genes: pgk (F8568_007940, A0A6I4M3K1)
  (2R)-3-phosphoglycerate + ATP = (2R)-3-phospho-glyceroyl phosphate + ADP [RHEA:14801]
Step 3 of 5: phosphoglycerate mutase (2,3-diphosphoglycerate-dependent) (EC 5.4.2.11); phosphoglycerate mutase (2,3-diphosphoglycerate-independent) (EC 5.4.2.12). Genes: gpmA (F8568_016650, A0A6I4M8G3)
  (2R)-2-phosphoglycerate = (2R)-3-phosphoglycerate [RHEA:15901]
Step 4 of 5: phosphopyruvate hydratase (EC 4.2.1.11). Genes: eno (F8568_039265, A0A6I4MQL2)
  (2R)-2-phosphoglycerate = phosphoenolpyruvate + H2O [RHEA:10164]
Step 5 of 5: pyruvate kinase (EC 2.7.1.40). Genes: pyk (F8568_045400, A0A6I4MVW6)
  pyruvate + ATP = phosphoenolpyruvate + ADP + H(+) [RHEA:18157]
